Glyoxylate and dicarboxylate metabolism in Yersinia enterocolitica subsp. palearctica Y11

Class: Carbohydrate metabolism. Proteins placed by automatic annotation (unreviewed entries).

Member: 2-dehydro-3-deoxy-phosphogluconate aldolase (EC 4.1.2.14). Genes: Y11_11711 (A0A0H3NZ94)
  2-dehydro-3-deoxy-6-phospho-D-gluconate = D-glyceraldehyde 3-phosphate + pyruvate [RHEA:17089]
